Toll and Imd signaling pathway - Garra rufa (doctor fish)
KEGG pathway grf04624
Organism: Garra rufa (doctor fish) (Eukaryotes > Animals > Fishes > Cypriniformes)
The steps and any description are KEGG's general ones. This genome's genes are matched to them by orthology.
Class: Organismal Systems > Immune system

## Interactions and regulation (reference wiring, genes placed by orthology)
  141301093 [IRAK4] binds myd88/141300094 [MYD88] and irak1.
  irak1 activates nfkbiaa/nfkbiab by phosphorylation.
  nfkbiaa/nfkbiab binds rel.
  fbxw11a/fbxw11b activates nfkbiaa/nfkbiab by ubiquitination.
  duox activates Hydrogen peroxide.
  map2k7 activates mapk9 group (mapk9, mapk10, mapk8b, mapk8a) by phosphorylation.
  mapk13 group (mapk13, mapk14a, mapk14b, mapk11, mapk12a, 141291428 [P38], 141333521 [P38], 141333532 [P38], 141333537 [P38]) activates atf2 by phosphorylation.
  ube2d4 group (ube2d4, ube2d2, ube2d2l, ube2d1a, ube2d1b, ube2d3) binds ube2v1/ube2v2 and birc2.
  ube2v1/ube2v2 binds ube2nb/ube2na.
  birc2 binds ube2nb/ube2na.
  birc2 binds casp8/casp8l1 (ubiquitination).
  casp8/casp8l1 binds fadd.
  ikbkb activates nfkb1 by phosphorylation.
  faf1 inhibits nfkb1.

## Genes
  fadd (141330895): FAS-associated death domain protein [K02373]
  nfkb1 (141288089): nuclear factor NF-kappa-B p105 subunit [K02580]
  fbxw11a (141288386): F-box and WD-40 domain protein 1/11 [K03362]
  fbxw11b (141298835): F-box and WD-40 domain protein 1/11 [K03362]
  casp8 (141347044): caspase 8 [K04398; EC 3.4.22.61]
  casp8l1 (141347229): caspase 8 [K04398; EC 3.4.22.61]
  tab2 (141348797): TAK1-binding protein 2 [K04404]
  map3k4 (141325222): mitogen-activated protein kinase kinase kinase 4 [K04428; EC 2.7.11.25]
  map2k7 (141336408): mitogen-activated protein kinase kinase 7 [K04431; EC 2.7.12.2]
  mapk9 (141292481): mitogen-activated protein kinase 8/9/10 (c-Jun N-terminal kinase) [K04440; EC 2.7.11.24]
  mapk10 (141292786): mitogen-activated protein kinase 8/9/10 (c-Jun N-terminal kinase) [K04440; EC 2.7.11.24]
  mapk8b (141298240): mitogen-activated protein kinase 8/9/10 (c-Jun N-terminal kinase) [K04440; EC 2.7.11.24]
  mapk8a (141325294): mitogen-activated protein kinase 8/9/10 (c-Jun N-terminal kinase) [K04440; EC 2.7.11.24]
  mapk13 (141286490): p38 MAP kinase [K04441; EC 2.7.11.24]
  mapk14a (141287479): p38 MAP kinase [K04441; EC 2.7.11.24]
  141291428: p38 MAP kinase [K04441; EC 2.7.11.24]
  mapk14b (141293400): p38 MAP kinase [K04441; EC 2.7.11.24]
  mapk11 (141333520): p38 MAP kinase [K04441; EC 2.7.11.24]
  141333521: p38 MAP kinase [K04441; EC 2.7.11.24]
  141333532: p38 MAP kinase [K04441; EC 2.7.11.24]
  141333537: p38 MAP kinase [K04441; EC 2.7.11.24]
  mapk12a (141345194): p38 MAP kinase [K04441; EC 2.7.11.24]
  june (141334575): transcription factor AP-1 [K04448]
  atf2 (141340371): cyclic AMP-dependent transcription factor ATF-2 [K04450]
  141300094: myeloid differentiation primary response protein MyD88 [K04729]
  myd88 (141300136): myeloid differentiation primary response protein MyD88 [K04729]
  irak1 (141287331): interleukin-1 receptor-associated kinase 1 [K04730; EC 2.7.11.1]
  141301093: interleukin-1 receptor-associated kinase 4 [K04733; EC 2.7.11.1]
  nfkbiaa (141283105): NF-kappa-B inhibitor alpha [K04734]
  nfkbiab (141295656): NF-kappa-B inhibitor alpha [K04734]
  ube2d4 (141286872): ubiquitin-conjugating enzyme E2 D [K06689; EC 2.3.2.23]
  ube2d2 (141287972): ubiquitin-conjugating enzyme E2 D [K06689; EC 2.3.2.23]
  ube2d2l (141288671): ubiquitin-conjugating enzyme E2 D [K06689; EC 2.3.2.23]
  ube2d1a (141295633): ubiquitin-conjugating enzyme E2 D [K06689; EC 2.3.2.23]
  ube2d1b (141298426): ubiquitin-conjugating enzyme E2 D [K06689; EC 2.3.2.23]
  ube2d3 (141325427): ubiquitin-conjugating enzyme E2 D [K06689; EC 2.3.2.23]
  ikbkb (141286759): inhibitor of nuclear factor kappa-B kinase subunit beta [K07209; EC 2.7.11.10]
  rel (141326285): c-Rel proto-oncogene protein [K09254]
  ank2a (141337438): ankyrin-2 [K09255]
  ube2nb (141333115): ubiquitin-conjugating enzyme E2 N [K10580; EC 2.3.2.23]
  ube2na (141345202): ubiquitin-conjugating enzyme E2 N [K10580; EC 2.3.2.23]
  ube2v1 (141284605): ubiquitin-conjugating enzyme E2 variant [K10704]
  ube2v2 (141300729): ubiquitin-conjugating enzyme E2 variant [K10704]
  duox (141301751): dual oxidase [K13411; EC 1.6.3.1, 1.11.1.-]
  birc2 (141292226): baculoviral IAP repeat-containing protein 2/3 [K16060]
  faf1 (141287017): FAS-associated factor 1 [K20703]
